Vesicle trafficking > post-Golgi trafficking > target membrane fusion > membrane fusion complexes > Qa-type SNARE components
Actinidia chinensis, MapMan bin assignment (PLAZA 5.0)

Identifier: 22.3.5.1.1
Parent bin: Vesicle trafficking > post-Golgi trafficking > target membrane fusion > membrane fusion complexes
Child terms with annotated genes: Vesicle trafficking > post-Golgi trafficking > target membrane fusion > membrane fusion complexes > Qa-type SNARE components > SYP1-group component (10); Vesicle trafficking > post-Golgi trafficking > target membrane fusion > membrane fusion complexes > Qa-type SNARE components > SYP2-group component (6); Vesicle trafficking > post-Golgi trafficking > target membrane fusion > membrane fusion complexes > Qa-type SNARE components > SYP3-group component (4); Vesicle trafficking > post-Golgi trafficking > target membrane fusion > membrane fusion complexes > Qa-type SNARE components > SYP4-group component (4); Vesicle trafficking > post-Golgi trafficking > target membrane fusion > membrane fusion complexes > Qa-type SNARE components > SYP8-group component (3)

Vesicle trafficking > post-Golgi trafficking > target membrane fusion > membrane fusion complexes > Qa-type SNARE components > SYP1-group component (10):
- Actinidia03875
- Actinidia03953
- Actinidia19048
- Actinidia37754
- Actinidia08439
- Actinidia39299
- Actinidia03983
- Actinidia05583
- Actinidia00534
- Actinidia09706

Vesicle trafficking > post-Golgi trafficking > target membrane fusion > membrane fusion complexes > Qa-type SNARE components > SYP2-group component (6):
Actinidia14786 Actinidia03354 Actinidia09176 Actinidia34317 Actinidia08751 Actinidia25988

Vesicle trafficking > post-Golgi trafficking > target membrane fusion > membrane fusion complexes > Qa-type SNARE components > SYP3-group component (4):
- Actinidia13423
- Actinidia00937
- Actinidia13923
- Actinidia14641

Vesicle trafficking > post-Golgi trafficking > target membrane fusion > membrane fusion complexes > Qa-type SNARE components > SYP4-group component (4):
Actinidia27597, Actinidia21511, Actinidia35536, Actinidia16843

Vesicle trafficking > post-Golgi trafficking > target membrane fusion > membrane fusion complexes > Qa-type SNARE components > SYP8-group component (3):
- Actinidia00927
- Actinidia13909
- Actinidia27825
